Organism: Selaginella moellendorffii
Source: MapMan bin assignment (PLAZA 5.0)

Class-C-II (5):
SMO356G0146, SMO364G0123, SMO358G0264, SMO367G0989, SMO117G0326

MapMan bin: Protein homeostasis > protein quality control > smallHsp holdase chaperone activities
Identifier: 19.1.8
Parent bin: Protein homeostasis > protein quality control
Child terms with annotated genes: Protein homeostasis > protein quality control > smallHsp holdase chaperone activities > class-C-II protein (5)
